Pathway: Biosynthesis of various plant secondary metabolites - Brassica oleracea (wild cabbage)
KEGG pathway boe00999
Organism: Brassica oleracea (wild cabbage) (Eukaryotes > Plants > Eudicots > Mustard family)
The steps and any description are KEGG's general ones. This genome's genes are matched to them by orthology.
Class: Metabolism > Biosynthesis of other secondary metabolites

Mugineic acid biosynthesis, methionine => 3-epihydroxymugineic acid (module M00953, partly present):
1. L-Methionine => S-Adenosyl-L-methionine. Orthophosphate + Diphosphate + S-Adenosyl-L-methionine <=> ATP + L-Methionine + H2O (R00177, EC 2.5.1.6). Catalysed by S-adenosylmethionine synthetase: 106342167, 106342828, 106320024, 106335224, 106342858, 106335937, 106335490, 106318288.
2. S-Adenosyl-L-methionine => Nicotianamine. 3 S-Adenosyl-L-methionine <=> 3 5'-Methylthioadenosine + Nicotianamine (R00075, EC 2.5.1.43). Catalysed by nicotianamine synthase: 106316021, 106325609, 106329314, 106315343, 106294597, 106310962, 106327744.
3. Nicotianamine => 3''-Deamino-3''-oxonicotianamine. Reaction R07277. No gene is listed for this step.
4. 3''-Deamino-3''-oxonicotianamine => 2'-Deoxymugineic acid. 2'-Deoxymugineic acid + NAD+ <=> 3''-Deamino-3''-oxonicotianamine + NADH + H+ (R07141, EC 1.1.1.285). Catalysed by 3''-deamino-3''-oxonicotianamine reductase: 106315470. Alternatively: 2'-Deoxymugineic acid + NADP+ <=> 3''-Deamino-3''-oxonicotianamine + NADPH + H+ (R07142, EC 1.1.1.285). Catalysed by 3''-deamino-3''-oxonicotianamine reductase: 106315470.
5. 2'-Deoxymugineic acid => Mugineic acid. Reaction R07185. No gene is listed for this step.
6. Mugineic acid => 3-Epihydroxymugineic acid. Reaction R07186. No gene is listed for this step.
7. From the product of step 4: 2'-Deoxymugineic acid => 3-Epihydroxy-2'-deoxymugineic acid. Reaction R07187. No gene is listed for this step.
8. 3-Epihydroxy-2'-deoxymugineic acid => 3-Epihydroxymugineic acid. Reaction R12826. No gene is listed for this step.

Further reactions:
- (+)-Pinoresinol => Lariciresinol. Lariciresinol + NADP+ <=> (+)-Pinoresinol + NADPH + H+ (R10225, EC 1.23.1.1). Catalysed by pinoresinol/lariciresinol reductase: 106292815, 106294294.
- Lariciresinol => Secoisolariciresinol. Secoisolariciresinol + NADP+ <=> Lariciresinol + NADPH + H+ (R10226, EC 1.23.1.2). Catalysed by pinoresinol/lariciresinol reductase: 106292815, 106294294.
- (-)-Pinoresinol => (-)-Lariciresinol. (-)-Lariciresinol + NADP+ <=> (-)-Pinoresinol + NADPH + H+ (R10227, EC 1.23.1.3). Catalysed by pinoresinol/lariciresinol reductase: 106292815, 106294294.
- (-)-Lariciresinol => (+)-Secoisolariciresinol. (+)-Secoisolariciresinol + NADP+ <=> (-)-Lariciresinol + NADPH + H+ (R10228, EC 1.23.1.4). Catalysed by pinoresinol/lariciresinol reductase: 106292815, 106294294.
- cis-beta-D-Glucosyl-2-hydroxycinnamate => cis-2-Hydroxycinnamate. cis-beta-D-Glucosyl-2-hydroxycinnamate + H2O <=> cis-2-Hydroxycinnamate + D-Glucose (R04998, EC 3.2.1.21). Catalysed by beta-glucosidase: 106343895, 106335127, 106293140, 106293254, 106295008, 106295285, 106295962, 106298698, 106301706, 106307383, 106307874, 106309726, 106309949, 106310054, 106311477, 106311478, 106316338, 106318562, 106322875, 106325200, 106331928, 106332836, 106335968, 106336105, 106336653, 106336786, 106336864, 106337309, 106337756, 106339807, 106340037, 106340326, 106340598, 106341816, 106341817, 106341818, 106341822, 106342328, 106342984, 106334945, 106341921; beta-glucosidase: 106292219, 106318477, 106332963, 106341780, 106318622, 106331931, 106335957, 106328826, 106332248, 106326911; beta-glucosidase: 106325990, 106315739, 106304013, 106327516, 106323437, 106313234.
- Feruloyl-CoA => 6-Hydroxyferuloyl-CoA. Feruloyl-CoA + 2-Oxoglutarate + Oxygen <=> 6-Hydroxyferuloyl-CoA + Succinate + CO2 (R11549, EC 1.14.11.61). Catalysed by feruloyl-CoA 6-hydroxylase: 106334207, 106343388, 106326584.
- Scopoletin => Scopolin. UDP-glucose + Scopoletin <=> UDP + Scopolin (R03594, EC 2.4.1.128). Catalysed by scopoletin glucosyltransferase: 106324435, 106343871, 106333855, 106310638, 106326322, 106333091, 106306797, 106307966.
- Scopoletin => Fraxetin. Scopoletin + 2-Oxoglutarate + Oxygen <=> Fraxetin + Succinate + CO2 (R12222, EC 1.14.11.60). Catalysed by scopoletin 8-hydroxylase: 106293989, 106301500, 106333669.
- Fraxetin => Sideretin. Fraxetin + [Reduced NADPH---hemoprotein reductase] + Oxygen <=> Sideretin + [Oxidized NADPH---hemoprotein reductase] + H2O (R12223, EC 1.14.14.164). Catalysed by fraxetin 5-hydroxylase: 106333001.
- 3-Dehydroshikimate => 3,5-Dehydroshikimate. 3-Dehydroshikimate + NADP+ <=> 3,5-Dehydroshikimate + NADPH + H+ (R12885, EC 1.1.1.25). Catalysed by 3-dehydroquinate dehydratase / shikimate dehydrogenase: 106335320, 106344027, 106330006.
- Gallate => 1-O-Galloyl-beta-D-glucose. UDP-glucose + Gallate <=> UDP + 1-O-Galloyl-beta-D-glucose (R03297, EC 2.4.1.136). Catalysed by gallate 1-beta-glucosyltransferase: 106323257.

Compounds on the reference map, across all species:
S-Adenosyl-L-methionine; Acetyl-CoA; Oxaloacetate; L-Aspartate; L-Methionine; Phosphoenolpyruvate; L-Tryptophan; L-Phenylalanine; L-Tyrosine; Malonyl-CoA; Anthranilate; Agmatine; p-Coumaroyl-CoA; Chorismate; Prephenate; Caffeoyl-CoA; Geranylgeranyl diphosphate; Feruloyl-CoA; trans-Cinnamate; trans,trans-Farnesyl diphosphate; Indole; Shikimate; Coniferyl alcohol; Squalene; Bergaptol; Xanthotoxol; (S)-2,3-Epoxysqualene; 1-O-Galloyl-beta-D-glucose; 3-(2-Hydroxyphenyl)propanoate; Gallate; Scopolin; Bergapten; Scopoletin; trans-2-Hydroxycinnamate; Xanthotoxin; Isopimpinellin; Dihydrocoumarin; 3-Dehydroshikimate; 5-Hydroxyxanthotoxin; Indoleglycerol phosphate; p-Coumaroylagmatine; Pentagalloylglucose; DIMBOA-glucoside; trans-beta-D-Glucosyl-2-hydroxycinnamate; Nicotianamine; (+)-Pinoresinol; cis-2-Hydroxycinnamate; cis-beta-D-Glucosyl-2-hydroxycinnamate; Coumarin; Zeaxanthin; Dronabinol; Cannabidiol; Gramine; Hordatine A; Hordatine B; Crocetin; Crocin; beta-Amyrin; Echinocystic acid; Ginsenoside Rg1; Quillaic acid; Angelicin; Esculetin; Fraxetin; Marmesin; Psoralen; Scoparone; Umbelliferone; Deoxypodophyllotoxin; Dihydroanhydropodorhizol; Lariciresinol; Matairesinol; Cannabidiolic acid; Podophyllotoxin; 3-Hydroxyindolin-2-one; Indolin-2-one; 2'-Deoxymugineic acid; 3''-Deamino-3''-oxonicotianamine; Mugineic acid; 3-Epihydroxymugineic acid; 3-Epihydroxy-2'-deoxymugineic acid; HBOA; DIBOA; DIBOA-glucoside; Picrocrocin; Safranal; Oleanolic acid; trans-Crocetin (beta-D-glucosyl) (beta-D-gentibiosyl) ester; TRIBOA-glucoside; Isoscopoletin; Osthenol; Demethylsuberosin; Secoisolariciresinol; Feruloylagmatine; (+)-Columbianetin; Crocetin dialdehyde; (3S)-3-Hydroxycyclocitral; Dammarenediol-II; beta-D-Glucosyl crocetin; Bis(beta-D-glucosyl) crocetin; beta-D-Gentiobiosyl crocetin; Cannabigerolate; 3,5,7-Trioxododecanoyl-CoA; 2,4-Dihydroxy-6-pentylbenzoate; (-)-Lariciresinol; (-)-Pinoresinol; (+)-Secoisolariciresinol; Ginsenoside Rb1; Protopanaxadiol; Protopanaxatriol; Ginsenoside Rd; Ginsenoside Rg3; Ginsenoside F2; Ginsenoside F1; beta-Citraurin; Bursehernin; (-)-5'-Demethylyatein; Pluviatolide; 6-Hydroxyferuloyl-CoA; 3-(Aminomethyl)indole; (1H-Indol-3-yl)-N-methylmethanamine; Delta9-Tetrahydrocannabinolate; Sideretin; 2,4-Dihydroxycinnamoyl-CoA; Ginsenoside C-K; (20S)-Ginsenoside Rh2; Ginsenoside Rh1; Bergamottin; Epoxybergamottin; 6',7'-Dihydroxybergamottin; 3,5-Dehydroshikimate; 5,8-Dihydroxypsoralen; 8-Hydroxybergapten; 6,7,8-Trihydroxycoumarin; Quillaic acid 3-O-beta-D-glucuronide; Quillaic acid 3-O-beta-D-galactosyl-1,2-beta-D-glucuronide; Quillaic acid 3-O-beta-D-xylosyl-1,3-(beta-D-galactosyl-1,2)-beta-D-glucuronide; Quillaic acid 3-O-alpha-L-rhamnosyl-1,3-(beta-D-galactosyl-1,2)-beta-D-glucuronide; Quillaic acid 3-O-beta-D-xylosyl-1,3-(beta-D-galactosyl-1,2)-beta-D-glucuronide-28-O-beta-D-fucoside; Quillaic acid 3-O-alpha-L-rhamnosyl-1,3-(beta-D-galactosyl-1,2)-beta-D-glucuronide-28-O-beta-D-fucoside; Quillaic acid 3-O-beta-D-xylosyl-1,3-(beta-D-galactosyl-1,2)-beta-D-glucuronide-28-O-alpha-L-rhamnosyl-1,2-beta-D-fucoside; Quillaic acid 3-O-alpha-L-rhamnosyl-1,3-(beta-D-galactosyl-1,2)-beta-D-glucuronide-28-O-alpha-L-rhamnosyl-1,2-beta-D-fucoside; Quillaic acid 3-O-beta-D-xylosyl-1,3-(beta-D-galactosyl-1,2)-beta-D-glucuronide-28-O-beta-D-xylosyl-1,4-alpha-L-rhamnosyl-1,2-beta-D-fucoside; Quillaic acid 3-O-alpha-L-rhamnosyl-1,3-(beta-D-galactosyl-1,2)-beta-D-glucuronide-28-O-beta-D-xylosyl-1,4-alpha-L-rhamnosyl-1,2-beta-D-fucoside; Quillaic acid 3-O-beta-D-xylosyl-1,3-(beta-D-galactosyl-1,2)-beta-D-glucuronide-28-O-beta-D-xylosyl-1,3-beta-D-xylosyl-1,4-alpha-L-rhamnosyl-1,2-beta-D-fucoside; Quillaic acid 3-O-alpha-L-rhamnosyl-1,3-(beta-D-galactosyl-1,2)-beta-D-glucuronide-28-O-beta-D-xylosyl-1,3-beta-D-xylosyl-1,4-alpha-L-rhamnosyl-1,2-beta-D-fucoside; Quillaic acid 3-O-beta-D-xylosyl-1,3-(beta-D-galactosyl-1,2)-beta-D-glucuronide-28-O-beta-D-apiosyl-1,3-beta-D-xylosyl-1,4-alpha-L-rhamnosyl-1,2-beta-D-fucoside; Quillaic acid 3-O-alpha-L-rhamnosyl-1,3-(beta-D-galactosyl-1,2)-beta-D-glucuronide-28-O-beta-D-apiosyl-1,3-beta-D-xylosyl-1,4-alpha-L-rhamnosyl-1,2-beta-D-fucoside; Quillaic acid 3-O-beta-D-xylosyl-1,3-(beta-D-galactosyl-1,2)-beta-D-glucuronide 28-O-beta-D-apiosyl-1,3-beta-D-xylosyl-1,4-(beta-D-glucosyl-1,3)-alpha-L-rhamnosyl-1,2-(alpha-L-rhamnosyl-1,3)-4-O-acetyl-beta-D-fucoside

Related pathways:
- Glycolysis / Gluconeogenesis; Citrate cycle (TCA cycle); Cysteine and methionine metabolism; Phenylalanine, tyrosine and tryptophan biosynthesis; Terpenoid backbone biosynthesis; Phenylpropanoid biosynthesis
